A KEGG organism pathway
Organism: Polynucleobacter duraquae (Prokaryotes > Bacteria > Betaproteobacteria > Polynucleobacter)
Projected from a reference pathway through KEGG orthologs, so not all of it need apply to this organism.

Reaction sequence 1:
1. L-Glutamate => N-Acetyl-L-glutamate. Acetyl-CoA + L-Glutamate <=> CoA + N-Acetyl-L-glutamate (R00259, EC 2.3.1.1). Catalysed by glutamate N-acetyltransferase / amino-acid N-acetyltransferase: CL55_00001830; amino-acid N-acetyltransferase: CL55_00011650.
2. N-Acetyl-L-glutamate => N-Acetyl-L-glutamate 5-phosphate. ATP + N-Acetyl-L-glutamate <=> ADP + N-Acetyl-L-glutamate 5-phosphate (R02649, EC 2.7.2.8). Catalysed by acetylglutamate kinase: CL55_00019980.
3. N-Acetyl-L-glutamate 5-phosphate => N-Acetyl-L-glutamate 5-semialdehyde. N-Acetyl-L-glutamate 5-semialdehyde + Orthophosphate + NADP+ <=> N-Acetyl-L-glutamate 5-phosphate + NADPH + H+ (R03443, EC 1.2.1.38). Catalysed by N-acetyl-gamma-glutamyl-phosphate reductase: CL55_00018690.
4. N-Acetyl-L-glutamate 5-semialdehyde => N-Acetylornithine. N-Acetylornithine + 2-Oxoglutarate <=> N-Acetyl-L-glutamate 5-semialdehyde + L-Glutamate (R02283, EC 2.6.1.11). Catalysed by acetylornithine/N-succinyldiaminopimelate aminotransferase: CL55_00017200.
5. N-Acetylornithine <=> L-Ornithine. N-Acetylornithine + L-Glutamate <=> L-Ornithine + N-Acetyl-L-glutamate (R02282, EC 2.3.1.35). Catalysed by glutamate N-acetyltransferase / amino-acid N-acetyltransferase: CL55_00001830.

Reaction sequence 2:
1. Carbamoyl phosphate + L-Ornithine => L-Citrulline. Carbamoyl phosphate + L-Ornithine <=> Orthophosphate + L-Citrulline (R01398, EC 2.1.3.3). Catalysed by ornithine carbamoyltransferase: CL55_00017400.
2. L-Citrulline + L-Aspartate => N-(L-Arginino)succinate. ATP + L-Citrulline + L-Aspartate <=> AMP + Diphosphate + N-(L-Arginino)succinate (R01954, EC 6.3.4.5). Catalysed by argininosuccinate synthase: CL55_00017390.
3. N-(L-Arginino)succinate => L-Arginine + Fumarate. N-(L-Arginino)succinate <=> Fumarate + L-Arginine (R01086, EC 4.3.2.1). Catalysed by argininosuccinate lyase: CL55_00005630.

Further reactions:
* L-Glutamine => Carbamoyl phosphate. 2 ATP + L-Glutamine + HCO3- + H2O <=> 2 ADP + Orthophosphate + L-Glutamate + Carbamoyl phosphate (R00575, EC 6.3.5.5). Catalysed by carbamoyl-phosphate synthase large subunit: CL55_00007840; carbamoyl-phosphate synthase small subunit: CL55_00007830.
* L-Glutamine => Ammonia. L-Glutamine + H2O <=> L-Glutamate + Ammonia (R00256, EC 6.3.5.5). Catalysed by carbamoyl-phosphate synthase large subunit: CL55_00007840; carbamoyl-phosphate synthase small subunit: CL55_00007830.
* 2-Oxoglutarate => L-Glutamate. L-Alanine + 2-Oxoglutarate <=> Pyruvate + L-Glutamate (R00258, EC 2.6.1.2). Catalysed by alanine-synthesizing transaminase: CL55_00014880.

Compounds on the reference map, across all species:
CO2; Ammonia; L-Glutamate; 2-Oxoglutarate; L-Aspartate; L-Arginine; L-Glutamine; L-Ornithine; Urea; Fumarate; Carbamoyl phosphate; L-Citrulline; N-Acetylornithine; N-Acetyl-L-glutamate; Urea-1-carboxylate; N-Acetyl-L-glutamate 5-semialdehyde; N-(L-Arginino)succinate; N-Acetyl-L-glutamate 5-phosphate; N-Acetyl-L-citrulline; LysW-L-glutamate; LysW-L-glutamyl 5-phosphate; LysW-L-glutamate 5-semialdehyde; LysW-L-ornithine

Name of this pathway: Arginine biosynthesis - Polynucleobacter duraquae
KEGG pathway pdq00220
Class: Metabolism > Amino acid metabolism

Modules complete in this genome:
* Ornithine biosynthesis, glutamate => ornithine (M00028)
* Arginine biosynthesis, ornithine => arginine (M00844)

Related pathways:
* Citrate cycle (TCA cycle); Pyrimidine metabolism; Alanine, aspartate and glutamate metabolism; Arginine and proline metabolism; D-Amino acid metabolism; Nitrogen metabolism
